Carbohydrate-active enzymes of one genome, by CAZy family (locus or protein name [GenBank protein]).
Glycoside Hydrolases (GH) in 134 proteins; GlycosylTransferases (GT) in 55 proteins; Polysaccharide Lyases (PL) in 3 proteins; Carbohydrate Esterases (CE) in 11 proteins; Carbohydrate-Binding Modules (CBM) in 9 proteins

GH2 (4): P8936_15765 [XBH13129.1]; P8936_04530 [XBH14432.1]; P8936_07740 [XBH15044.1]; P8936_00845 [XBH13736.1]
GH3 (7): P8936_02105 [XBH13977.1]; P8936_15455 [XBH13070.1]; P8936_07985 [XBH15091.1]; P8936_01420 [XBH13843.1]; P8936_04560 (BglX) [XBH14438.1]; P8936_12685 [XBH12543.1]; P8936_08560 [XBH15204.1]
GH4 (1): P8936_01040 [XBH13773.1]
GH5 (3): P8936_15415 [XBH13063.1]; P8936_04565 [XBH14439.1]; P8936_04705 [XBH14466.1]
GH8 (1): P8936_07080 [XBH14917.1]
GH13 (11): P8936_12635 [XBH12533.1]; P8936_03570 (TreS) [XBH14253.1]; P8936_03575 [XBH14254.1]; P8936_15260 [XBH13033.1]; P8936_03585 (TreY) [XBH14256.1]; P8936_00880 [XBH13743.1]; P8936_10250 [XBH12090.1]; P8936_08370 [XBH15167.1]; P8936_14425 [XBH12877.1]; P8936_00885 [XBH13744.1]; P8936_01055 [XBH13776.1]
GH15 (2): P8936_01770 [XBH13911.1]; P8936_03580 [XBH14255.1]
GH16 (1): P8936_13795 [XBH12756.1]
GH18 (1): P8936_05010 [XBH14524.1]
GH18+CE4+GT2 (1): P8936_08015 [XBH15097.1]
GH20 (2): P8936_09120 [XBH11877.1]; P8936_05025 [XBH14527.1]
GH23 (2): P8936_12620 [XBH12530.1]; P8936_03305 [XBH14203.1]
GH23+CBM50+CBM50 (1): P8936_01960 [XBH13949.1]
GH24 (3): P8936_16560 [XBH13279.1]; P8936_00350 [XBH13643.1]; P8936_15560 [XBH13091.1]
GH27 (6): P8936_01830 [XBH13923.1]; P8936_03325 [XBH14207.1]; P8936_01380 [XBH13835.1]; P8936_17135 [XBH13388.1]; P8936_11700 [XBH12360.1]; P8936_00920 [XBH13751.1]
GH28 (3): P8936_07745 [XBH15045.1]; P8936_16175 [XBH13206.1]; P8936_01435 [XBH13846.1]
GH29 (7): P8936_12255 [XBH12462.1]; P8936_12285 (fragment) [XBH12468.1]; P8936_11810 [XBH12381.1]; P8936_09680 [XBH11982.1]; P8936_05020 [XBH14526.1]; P8936_01500 [XBH13859.1]; P8936_14510 [XBH12894.1]
GH30 (1): P8936_04570 [XBH14440.1]
GH31 (3): P8936_01090 [XBH13781.1]; P8936_14445 [XBH12881.1]; P8936_14420 [XBH12876.1]
GH32 (1): P8936_10530 [XBH12144.1]
GH35 (3): P8936_07755 [XBH15047.1]; P8936_17420 [XBH13442.1]; P8936_04525 [XBH14431.1]
GH36 (1): P8936_10415 [XBH12122.1]
GH37 (1): P8936_09640 [XBH11974.1]
GH38 (3): P8936_00710 [XBH13710.1]; P8936_02115 [XBH13979.1]; P8936_02130 [XBH13982.1]
GH39 (3): P8936_15480 [XBH13075.1]; P8936_00860 [XBH13739.1]; P8936_00720 [XBH13712.1]
GH42 (4): P8936_05365 [XBH14592.1]; P8936_08540 [XBH15200.1]; P8936_00925 [XBH13752.1]; P8936_10705 (fragment) [XBH12178.1]
GH43 (2): P8936_01560 [XBH13870.1]; P8936_16785 [XBH13323.1]
GH51 (3): P8936_15420 [XBH13064.1]; P8936_16770 [XBH13320.1]; P8936_05455 [XBH14610.1]
GH57 (2): P8936_00490 [XBH13667.1]; P8936_04930 [XBH14508.1]
GH67 (1): P8936_07070 [XBH14915.1]
GH76 (1): P8936_16065 [XBH13184.1]
GH77 (1): P8936_07085 (MalQ) [XBH14918.1]
GH78 (2): P8936_12390 [XBH12485.1]; P8936_02215 (fragment) [XBH15352.1]
GH79 (3): P8936_17535 [XBH13465.1]; P8936_09420 (fragment) [XBH11934.1]; P8936_08865 [XBH11827.1]
GH92 (7): P8936_17765 [XBH13509.1]; P8936_11710 [XBH12362.1]; P8936_12680 [XBH12542.1]; P8936_04040 [XBH14337.1]; P8936_13620 [XBH12724.1]; P8936_09760 [XBH11998.1]; P8936_05015 [XBH14525.1]
GH95 (2): P8936_01575 [XBH13873.1]; P8936_12265 [XBH12464.1]
GH97 (2): P8936_02235 [XBH14002.1]; P8936_00910 [XBH13749.1]
GH105 (4): P8936_07820 [XBH15059.1]; P8936_12810 [XBH12567.1]; P8936_17955 [XBH13545.1]; P8936_11450 [XBH12315.1]
GH106 (5): P8936_16125 [XBH13196.1]; P8936_01700 [XBH13897.1]; P8936_11430 [XBH12312.1]; P8936_08440 [XBH15180.1]; P8936_07750 [XBH15046.1]
GH125 (1): P8936_15410 [XBH13062.1]
GH130 (1): P8936_13165 [XBH12635.1]
GH136 (1): P8936_08550 [XBH15202.1]
GH137 (1): P8936_01505 [XBH13860.1]
GH144 (1): P8936_13275 [XBH12657.1]
GH146 (2): P8936_10710 [XBH12179.1]; P8936_02110 [XBH13978.1]
GH154 (1): P8936_00660 [XBH13700.1]
GH171 (1): P8936_11385 [XBH12304.1]
GH172 (1): P8936_02475 [XBH14041.1]
GH176 (2): P8936_00865 (fragment) [XBH13740.1]; P8936_00870 (fragment) [XBH13741.1]
GH177 (1): P8936_02335 [XBH14020.1]
GHnc (4): P8936_17365 [XBH13432.1]; P8936_00750 [XBH13717.1]; P8936_01550 [XBH13868.1]; P8936_11945 [XBH15307.1]
GT2 (22): P8936_11080 [XBH12248.1]; P8936_13695 [XBH12737.1]; P8936_15680 [XBH13114.1]; P8936_15665 [XBH13111.1]; P8936_02090 [XBH13974.1]; P8936_11490 [XBH12322.1]; P8936_06600 [XBH14822.1]; P8936_12365 [XBH12481.1]; P8936_11930 [XBH12405.1]; P8936_14590 [XBH12910.1]; P8936_11870 [XBH12393.1]; P8936_17225 [XBH13405.1]; P8936_14225 [XBH15323.1]; P8936_11955 [XBH12409.1]; P8936_09200 [XBH11892.1]; P8936_14210 [XBH12836.1]; P8936_07285 [XBH14957.1]; P8936_11075 [XBH12247.1]; P8936_11030 [XBH12238.1]; P8936_14555 [XBH12903.1]; P8936_15660 [XBH13110.1]; P8936_17320 [XBH13423.1]
GT4 (14): P8936_15690 [XBH13116.1]; P8936_15635 [XBH13105.1]; P8936_15670 [XBH13112.1]; P8936_10215 [XBH12084.1]; P8936_11985 [XBH12415.1]; P8936_08900 [XBH11833.1]; P8936_15640 [XBH13106.1]; P8936_06025 (BshA) [XBH14715.1]; P8936_11040 [XBH12240.1]; P8936_02590 [XBH14062.1]; P8936_00840 (GlgA) [XBH13735.1]; P8936_10210 [XBH12083.1]; P8936_11085 [XBH12249.1]; P8936_07735 [XBH15043.1]
GT5 (1): P8936_10730 (GlgA) [XBH12182.1]
GT9 (2): P8936_14545 [XBH12901.1]; P8936_11245 [XBH12278.1]
GT19 (1): P8936_07115 (LpxB) [XBH14924.1]
GT21 (2): P8936_00470 (HpnI) [XBH13663.1]; P8936_13415 [XBH12685.1]
GT28 (1): P8936_03990 (MurG) [XBH14327.1]
GT30 (1): P8936_03445 [XBH15255.1]
GT35 (2): P8936_05870 (GlgP) [XBH14689.1]; P8936_01110 (GlgP) (fragment) [XBH13785.1]
GT51 (2): P8936_13520 [XBH12705.1]; P8936_06715 [XBH14844.1]
GT81 (1): P8936_03565 [XBH14252.1]
GT84+GH189 (1): P8936_00655 [XBH13699.1]
GT119 (2): P8936_03985 (FtsW) [XBH14326.1]; P8936_13710 (RodA) [XBH12740.1]
GT131 (1): P8936_11965 [XBH12411.1]
GTnc (1): P8936_11960 [XBH12410.1]
PL22 (1): P8936_11630 [XBH12348.1]
PL33 (1): P8936_02245 [XBH14004.1]
PL38 (1): P8936_06945 [XBH14890.1]
CE8 (1): P8936_04070 [XBH14342.1]
CE9 (1): P8936_09125 (NagA) [XBH11878.1]
CE11 (1): P8936_17850 (LpxC) [XBH13524.1]
CE12 (3): P8936_07780 [XBH15052.1]; P8936_11415 [XBH12310.1]; P8936_12595 [XBH12525.1]
CE14 (1): P8936_12425 (Bshb1) [XBH12492.1]
CE15 (2): P8936_07855 [XBH15066.1]; P8936_00035 [XBH13580.1]
CE20 (1): P8936_01330 [XBH13827.1]
CBM48+GH13 (3): P8936_03590 (TreZ) [XBH14257.1]; P8936_10420 (GlgX) [XBH12123.1]; P8936_05865 (GlgX) [XBH14688.1]
CBM66 (1): P8936_01205 [XBH13803.1]
CBM67+GH78 (1): P8936_16145 [XBH13200.1]
CBM108 (1): P8936_09130 [XBH11879.1]
CBMnc (1): P8936_07060 [XBH14913.1]
CBMnc+GH78 (1): P8936_07415 [XBH14982.1]

The entry described above is Edaphobacter sp. DSM 109920.